# Ketogluconate Metabolism (SMP0477604, PW499180)

Organism: Raoultella planticola ATCC 33531
Category: Metabolite Pathway / Metabolic
Propagated by homology from SMP0002017

## Compounds and other labels in the diagram
2,5-Diketo-D-gluconate; 2-Keto-3-deoxy-6-phosphogluconic acid; 2-Keto-L-gluconate; 5-Keto-D-gluconate; Adenosine diphosphate; Adenosine triphosphate; Carbon dioxide; D-Glyceraldehyde 3-phosphate; D-Ribulose 5-phosphate; gluconate 6-phosphate; Gluconic acid; Hydrogen Ion; L-Idonate; NADP; NADPH; Pyruvic acid; Water

## Summary
The ketogluconate metabolism starts with the degradation of 2,5-didehydro-D-gluconate either through a NADPH dependent 2,5-diketo-D-gluconate reductase resulting in the release of a NADP and 5-dehydro-D-gluconate or through a NADPH dependent 2,5-diketo-D-gluconate reductase protein complex resulting in the release of a NADP and a 2-keto-L-gulonate. The 2-keto-L-gulonate interacts with a NADPH 2-keto-L-gulonate reductase resulting in a NADP and a L-idonate. The L-idonate interacts with a NADP L-idonate 5-dehydrogenase resulting in the release of hydrogen ion, a NADPH and a 5-dehydro-D-gluconate. The 5-dehydro-D-gluconate interacts with a NADPH driven 5-keto-D-gluconate 5-reductase resulting in the release of a NADP and a D-gluconate. The other way to produce D-gluconate is by having 2,5-Didehydro-D-gluconate interacting with a NADPH and hydrogen ion resulting in the release of a NADP and a 2-keto-D-gluconate which then interact with NADPH a 2-keto-D-gluconate reductase resulting in a NADP and a D-gluconate The D-gluconate is phosphorylated by an ATP driven D-gluconate kinase resulting in a ADP, a hydrogen ion and a D-gluconate 6-phosphate. This compound can either join the Entner-Doudoroff pathway or be metabolized by a NADP dependent 6-phosphogluconate dehydrogenase resulting in a NADPH, a carbon dioxide and a D-ribulose 5-phosphate. The Entner-doudoroff pathway is dehydrated by a phosphogluconate dehydratase resulting in a water molecule and a 2-dehydro-3-deoxy-D-gluconate 6-phosphate. This compound then interacts with a 2-keto-3-deoxygluconate 6-phosphate aldolase resulting in a D-glyceraldehyde 3-phosphate and a pyruvic acid. The d-glyceraldehyde 3-phosphate is incorporated into a glycolysis while the pyruvic acid is decarboxylated into acetyl CoA